Organism: Pseudidiomarina halophila. Proteins placed by automatic annotation (unreviewed entries).

Sub-pathway: L-homoserine from L-aspartate
Step 1 of 3: aspartate kinase (EC 2.7.2.4); homoserine dehydrogenase (EC 1.1.1.3). Genes: CWI69_09570 (A0A432XT27)
  L-aspartate + ATP = 4-phospho-L-aspartate + ADP [RHEA:23776]
  L-homoserine + NAD(+) = L-aspartate 4-semialdehyde + NADH + H(+) [RHEA:15757]
  L-homoserine + NADP(+) = L-aspartate 4-semialdehyde + NADPH + H(+) [RHEA:15761]
Step 2 of 3: aspartate-semialdehyde dehydrogenase (EC 1.2.1.11). Genes: asd (CWI69_01100, A0A432XZB5)
  L-aspartate 4-semialdehyde + phosphate + NADP(+) = 4-phospho-L-aspartate + NADPH + H(+) [RHEA:24284]
Step 3 of 3: homoserine dehydrogenase (EC 1.1.1.3). Genes: CWI69_11195 (A0A432XSI1), CWI69_10115 (A0A432XTD4)
  L-homoserine + NAD(+) = L-aspartate 4-semialdehyde + NADH + H(+) [RHEA:15757]
  L-homoserine + NADP(+) = L-aspartate 4-semialdehyde + NADPH + H(+) [RHEA:15761]

Pathway: L-methionine biosynthesis via de novo pathway (amino-acid biosynthesis) in Pseudidiomarina halophila.
